# Adamtsl3
Organism: Rattus norvegicus (translated from human by orthology)
Identifier: D4ADD4

Regulation collected from pathway and interaction resources:
- A0A0G2JSI8 regulates transcription of Adamtsl3 [HTRIdb; PMID 20610535]
- Binding partners, no direction known: A6JK76 [HuRI, IntAct; PMID 25416956, 32296183]; D3ZNY7 [HuRI, IntAct; PMID 25416956, 32296183]; Krtap10-1 [HuRI, IntAct; PMID 25416956, 32296183]; Krtap10-10l2 [HuRI, IntAct; PMID 25416956, 32296183]; Krtap10-1l1 [HuRI, IntAct; PMID 25416956, 32296183]; Krtap10-8l1 [HuRI, IntAct; PMID 25416956, 32296183]; Krtap10-9 [HuRI, IntAct; PMID 25416956, 32296183]; Mdfi [HuRI, IntAct; PMID 25416956, 32296183]